A KEGG organism pathway
Organism: Staphylococcus haemolyticus JCSC1435 (Prokaryotes > Bacteria > Bacilli > Staphylococcus)
Projected from a reference pathway through KEGG orthologs, so not all of it need apply to this organism.

Reactions:
- 2-Hydroxy-2,4-pentadienoate => 4-Hydroxy-2-oxopentanoate. 2-Hydroxy-2,4-pentadienoate + H2O <=> 4-Hydroxy-2-oxopentanoate (R02601, EC 4.2.1.80). Catalysed by 2-keto-4-pentenoate hydratase: unnamed protein product (SH2591).
- 4-Methylcatechol => 2-Hydroxy-5-methyl-cis,cis-muconic semialdehyde. 4-Methylcatechol + Oxygen <=> 2-Hydroxy-5-methyl-cis,cis-muconic semialdehyde (R05295, EC 1.13.11.2). Catalysed by catechol 2,3-dioxygenase: unnamed protein product (SH1720), unnamed protein product (SH0549).
- 2-Hydroxy-5-methyl-cis,cis-muconate <=> 2-Oxo-5-methyl-cis-muconate (R05389, EC 5.3.2.6). Catalysed by 4-oxalocrotonate tautomerase: SH1546.
- 2,3-Dihydroxytoluene => 2-Hydroxy-6-keto-2,4-heptadienoate. 2,3-Dihydroxytoluene + Oxygen <=> 2-Hydroxy-6-keto-2,4-heptadienoate (R04089, EC 1.13.11.2). Catalysed by catechol 2,3-dioxygenase: unnamed protein product.

This pathway is Xylene degradation - Staphylococcus haemolyticus JCSC1435.
KEGG pathway sha00622
Class: Metabolism > Xenobiotics biodegradation and metabolism
